Disease: Synpolydactyly 2
Species: Mus musculus
Database: Rat Genome Database disease ontology annotations
Identifier: DOID:9001994
Synonyms: FBLN1-RELATED CONDITION; SPD2; SYNPOLYDACTYLY, 3/3-PRIME/4, ASSOCIATED WITH METACARPAL AND METATARSAL SYNOSTOSES; SYNPOLYDACTYLY TYPE 2
Parent terms: is a synpolydactyly; is a polydactyly; is a Congenital Foot Deformities; is a Congenital Hand Deformities
Evidence codes: ISO sequence orthology

Genes annotated directly (1):
- Fbln1 (fibulin 1): ISO from ClinVar PMID:25741868
